Organism: Helianthus annuus
Source: MapMan bin assignment (PLAZA 5.0)

Phosphatidylinositol 3-kinase component VPS34/PI3K (2):
HanXRQChr14g0446801, HanXRQChr17g0539451

Regulatory component VPS30/ATG6 (1):
HanXRQChr11g0353001

Auxiliary ATG6-stability component TRAF1 (3):
HanXRQChr03g0092321, HanXRQChr13g0424301, HanXRQChr03g0092341

Regulatory kinase component VPS15 (1):
HanXRQChr03g0061061

Complex-I component ATG14 (1):
HanXRQChr05g0162261

Complex-II component VPS38/UVRAG (3):
HanXRQChr02g0059021, HanXRQChr10g0277641, HanXRQChr16g0497991

MapMan bin: Protein homeostasis > autophagy > nucleation complexes
Identifier: 19.3.2
Parent bin: Protein homeostasis > autophagy
Child terms with annotated genes: Protein homeostasis > autophagy > nucleation complexes > phosphatidylinositol 3-kinase component VPS34/PI3K (2); Protein homeostasis > autophagy > nucleation complexes > regulatory component VPS30/ATG6 (1); Protein homeostasis > autophagy > nucleation complexes > auxiliary ATG6-stability component TRAF1 (3); Protein homeostasis > autophagy > nucleation complexes > regulatory kinase component VPS15 (1); Protein homeostasis > autophagy > nucleation complexes > complex-I component ATG14 (1); Protein homeostasis > autophagy > nucleation complexes > complex-II component VPS38/UVRAG (3)
